A KEGG organism pathway
Organism: Aquabacterium sp. J223 (Prokaryotes > Bacteria > Betaproteobacteria > Aquabacterium)
Derived from the reference map by orthology, which does not show that the pathway is active here.
Only part of this genome's gene assignments is listed here.

[Reaction sequence 1]
1) L-Proline => (S)-1-Pyrroline-5-carboxylate. L-Proline + Quinone <=> (S)-1-Pyrroline-5-carboxylate + Hydroquinone (R01253, EC 1.5.5.2). Catalysed by RHH-type transcriptional regulator, proline utilization regulon repressor / proline dehydrogenase / delta 1-pyrroline-5-carboxylate dehydrogenase: putA (LRS07_09590).
2) (S)-1-Pyrroline-5-carboxylate <=> L-Glutamate 5-semialdehyde. L-Glutamate 5-semialdehyde <=> (S)-1-Pyrroline-5-carboxylate + H2O (R03314). Non-enzymatic.
3) L-Glutamate 5-semialdehyde => L-Glutamate. L-Glutamate 5-semialdehyde + NADP+ + H2O <=> L-Glutamate + NADPH + H+ (R13148, EC 1.2.1.88). Catalysed by RHH-type transcriptional regulator, proline utilization regulon repressor / proline dehydrogenase / delta 1-pyrroline-5-carboxylate dehydrogenase: putA.

[Further reactions]
- L-Glutamate 5-semialdehyde => L-Glutamate. L-Glutamate 5-semialdehyde + NAD+ + H2O <=> L-Glutamate + NADH + H+ (R00245, EC 1.2.1.88). Catalysed by RHH-type transcriptional regulator, proline utilization regulon repressor / proline dehydrogenase / delta 1-pyrroline-5-carboxylate dehydrogenase: putA.
- (S)-1-Pyrroline-5-carboxylate => L-Glutamate. (S)-1-Pyrroline-5-carboxylate + NAD+ + 2 H2O <=> L-Glutamate + NADH + H+ (R00707, EC 1.2.1.88). Catalysed by RHH-type transcriptional regulator, proline utilization regulon repressor / proline dehydrogenase / delta 1-pyrroline-5-carboxylate dehydrogenase: putA.
- L-4-Hydroxyglutamate semialdehyde => L-erythro-4-Hydroxyglutamate. L-erythro-4-Hydroxyglutamate + NADH + H+ <=> L-4-Hydroxyglutamate semialdehyde + NAD+ + H2O (R05051, EC 1.2.1.88). Catalysed by RHH-type transcriptional regulator, proline utilization regulon repressor / proline dehydrogenase / delta 1-pyrroline-5-carboxylate dehydrogenase: putA.
- L-1-Pyrroline-3-hydroxy-5-carboxylate => L-erythro-4-Hydroxyglutamate. L-1-Pyrroline-3-hydroxy-5-carboxylate + NAD+ + 2 H2O <=> L-erythro-4-Hydroxyglutamate + NADH + H+ (R04444, EC 1.2.1.88). Catalysed by RHH-type transcriptional regulator, proline utilization regulon repressor / proline dehydrogenase / delta 1-pyrroline-5-carboxylate dehydrogenase: putA.
- L-1-Pyrroline-3-hydroxy-5-carboxylate => L-erythro-4-Hydroxyglutamate. L-1-Pyrroline-3-hydroxy-5-carboxylate + NADP+ + 2 H2O <=> L-erythro-4-Hydroxyglutamate + NADPH + H+ (R04445, EC 1.2.1.88). Catalysed by RHH-type transcriptional regulator, proline utilization regulon repressor / proline dehydrogenase / delta 1-pyrroline-5-carboxylate dehydrogenase: putA.

The pathway described above: Arginine and proline metabolism - Aquabacterium sp. J223
KEGG pathway aqj00330
Class: Metabolism > Amino acid metabolism

[Modules complete in this genome]
- Proline degradation, proline => glutamate (M00970)
